Organism: Petunia axillaris
Source: MapMan bin assignment (PLAZA 5.0)

NADPH-dependent (3):
Peaxi162Scf00861g00323, Peaxi162Scf00130g00417, Peaxi162Scf00109g00516

Ferredoxin-dependent (FTR) complex (2):
Peaxi162Scf00019g00006, Peaxi162Scf00129g00821

MapMan bin: Redox homeostasis > thiol-based redox regulation > thioredoxin reductase activities
Identifier: 10.4.1
Parent bin: Redox homeostasis > thiol-based redox regulation
Child terms with annotated genes: Redox homeostasis > thiol-based redox regulation > thioredoxin reductase activities > NADPH-dependent thioredoxin reductase (3); Redox homeostasis > thiol-based redox regulation > thioredoxin reductase activities > ferredoxin-dependent thioredoxin reductase (FTR) complex (2)
